A KEGG organism pathway
Organism: Paenibacillus urinalis (Prokaryotes > Bacteria > Bacilli > Paenibacillus)
Derived from the reference map by orthology, which does not show that the pathway is active here.

[Reactions]
3-Oxo-OPC8-CoA => OPC6-CoA. OPC6-CoA + Acetyl-CoA <=> CoA + 3-Oxo-OPC8-CoA (R07891, EC 2.3.1.16). Catalysed by acetyl-CoA acyltransferase: PUW25_11135.
3-Oxo-OPC6-CoA => OPC4-CoA. OPC4-CoA + Acetyl-CoA <=> CoA + 3-Oxo-OPC6-CoA (R07895, EC 2.3.1.16). Catalysed by acetyl-CoA acyltransferase: PUW25_11135.
3-Oxo-OPC4-CoA => (+)-7-Isojasmonic acid CoA. (+)-7-Isojasmonic acid CoA + Acetyl-CoA <=> CoA + 3-Oxo-OPC4-CoA (R07899, EC 2.3.1.16). Catalysed by acetyl-CoA acyltransferase: PUW25_11135.

This pathway is alpha-Linolenic acid metabolism - Paenibacillus urinalis.
KEGG pathway pui00592
Class: Metabolism > Lipid metabolism
